GMP biosynthesis via salvage pathway in Vibrio algicola

Class: Purine metabolism. Proteins placed by automatic annotation (unreviewed entries).

Sub-pathway: GMP from guanine
Step 1 of 1: hypoxanthine phosphoribosyltransferase (EC 2.4.2.8); xanthine phosphoribosyltransferase (EC 2.4.2.22). Genes: gpt (GFB47_03135, A0A5Q0TBG4)
  GMP + diphosphate = guanine + 5-phospho-alpha-D-ribose 1-diphosphate [RHEA:25424]
  IMP + diphosphate = hypoxanthine + 5-phospho-alpha-D-ribose 1-diphosphate [RHEA:17973]
  XMP + diphosphate = xanthine + 5-phospho-alpha-D-ribose 1-diphosphate [RHEA:10800]

Not placed at a step:
Member: inosine kinase (EC 2.7.1.73). Genes: gsk (GFB47_06965, A0A5Q0TG85)
  guanosine + ATP = GMP + ADP + H(+) [RHEA:27710]
  inosine + ATP = IMP + ADP + H(+) [RHEA:21140]
